L-isoleucine biosynthesis in Petrotoga mexicana DSM 14811

Class: Amino-acid biosynthesis. Proteins placed by automatic annotation (unreviewed entries).

Sub-pathway: 2-oxobutanoate from pyruvate
Step 1 of 3: (R)-citramalate synthase (EC 2.3.3.21). Genes: X927_06150 (A0A2K1P910)
  pyruvate + acetyl-CoA + H2O = (3R)-citramalate + CoA + H(+) [RHEA:19045]

Sub-pathway: L-isoleucine from 2-oxobutanoate
Step 1 of 4: acetolactate synthase (EC 2.2.1.6). Genes: X927_06180 (A0A2K1P8R7), X927_06185 (A0A2K1P8S7)
  2 pyruvate + H(+) = (2S)-2-acetolactate + CO2 [RHEA:25249]
Step 2 of 4: ketol-acid reductoisomerase (NADP(+)) (EC 1.1.1.86); ketol-acid reductoisomerase [NAD(P)(+)] (EC 1.1.1.383). Genes: ilvC (X927_06175, A0A2K1P8S5)
  (2R)-2,3-dihydroxy-3-methylbutanoate + NADP(+) = (2S)-2-acetolactate + NADPH + H(+) [RHEA:22068]
  (2R,3R)-2,3-dihydroxy-3-methylpentanoate + NADP(+) = (S)-2-ethyl-2-hydroxy-3-oxobutanoate + NADPH + H(+) [RHEA:13493]
Step 3 of 4: dihydroxy-acid dehydratase (EC 4.2.1.9). Genes: ilvD (X927_06190, A0A2K1P8S8)
  (2R,3R)-2,3-dihydroxy-3-methylpentanoate = (S)-3-methyl-2-oxopentanoate + H2O [RHEA:27694]
  (2R)-2,3-dihydroxy-3-methylbutanoate = 3-methyl-2-oxobutanoate + H2O [RHEA:24809]
